Lipopolysaccharide biosynthesis in Pedobacter nutrimenti

Class: Bacterial outer membrane biogenesis. Proteins placed by automatic annotation (unreviewed entries).

Member: 3-deoxy-8-phosphooctulonate synthase (EC 2.5.1.55). Genes: B0O44_101387 (A0A318UKI7)
  D-arabinose 5-phosphate + phosphoenolpyruvate + H2O = 3-deoxy-alpha-D-manno-2-octulosonate-8-phosphate + phosphate [RHEA:14053]
